Organism: Aggregatibacter segnis ATCC 33393. Proteins placed by automatic annotation (unreviewed entries).

Sub-pathway: AMP from IMP
Step 1 of 2: adenylosuccinate synthase (EC 6.3.4.4). Genes: purA (HMPREF9064_0558, E6KWL4)
  IMP + L-aspartate + GTP = N(6)-(1,2-dicarboxyethyl)-AMP + GDP + phosphate + 2 H(+) [RHEA:15753]
Step 2 of 2: adenylosuccinate lyase (EC 4.3.2.2). Genes: purB (HMPREF9064_1657, E6KZS5)
  (2S)-2-[5-amino-1-(5-phospho-beta-D-ribosyl)imidazole-4-carboxamido]succinate = 5-amino-1-(5-phospho-beta-D-ribosyl)imidazole-4-carboxamide + fumarate [RHEA:23920]
  N(6)-(1,2-dicarboxyethyl)-AMP = fumarate + AMP [RHEA:16853]

Pathway: AMP biosynthesis via de novo pathway (purine metabolism) in Aggregatibacter segnis ATCC 33393.
